N(7)-methylguanine-tRNA biosynthesis in Corynebacterium vitaeruminis DSM 20294

Class: tRNA modification. Proteins placed by automatic annotation (unreviewed entries).

Member: tRNA (guanine(46)-N(7))-methyltransferase (EC 2.1.1.33). Genes: trmB (B843_11985, W5YB43)
  guanosine(46) in tRNA + S-adenosyl-L-methionine = N(7)-methylguanosine(46) in tRNA + S-adenosyl-L-homocysteine [RHEA:42708]
